Fatty acid beta-oxidation in Aramus guarauna

Class: Lipid metabolism. Proteins placed by automatic annotation (unreviewed entries).

Member: carnitine O-palmitoyltransferase (EC 2.3.1.21). Genes: Cpt1a (ARAGUA_R11859, A0A7L1T3R5)
  (R)-carnitine + hexadecanoyl-CoA = O-hexadecanoyl-(R)-carnitine + CoA [RHEA:12661]
Member: carnitine O-palmitoyltransferase (EC 2.3.1.21); carnitine O-octanoyltransferase (EC 2.3.1.137). Genes: Cpt2 (ARAGUA_R00499, A0A7L1T5Q1)
  (R)-carnitine + hexadecanoyl-CoA = O-hexadecanoyl-(R)-carnitine + CoA [RHEA:12661]
  octanoyl-CoA + (R)-carnitine = O-octanoyl-(R)-carnitine + CoA [RHEA:17177]
  4,8-dimethylnonanoyl-CoA + (R)-carnitine = O-4,8-dimethylnonanoyl-(R)-carnitine + CoA [RHEA:44860]
  decanoyl-CoA + (R)-carnitine = O-decanoyl-(R)-carnitine + CoA [RHEA:44828]
  (R)-carnitine + octadecanoyl-CoA = O-octadecanoyl-(R)-carnitine + CoA [RHEA:44840]
  dodecanoyl-CoA + (R)-carnitine = O-dodecanoyl-R-carnitine + CoA [RHEA:40279]
  tetradecanoyl-CoA + (R)-carnitine = O-tetradecanoyl-(R)-carnitine + CoA [RHEA:44832]
  (R)-carnitine + (9Z)-octadecenoyl-CoA = O-(9Z)-octadecenoyl-(R)-carnitine + CoA [RHEA:44856]
  (5Z)-tetradecenoyl-CoA + (R)-carnitine = O-(5Z)-tetradecenoyl-(R)-carnitine + CoA [RHEA:44852]
  (9Z)-tetradecenoyl-CoA + (R)-carnitine = O-(9Z)-tetradecenoyl-(R)-carnitine + CoA [RHEA:44848]
  eicosanoyl-CoA + (R)-carnitine = O-eicosanoyl-(R)-carnitine + CoA [RHEA:44844]
Member: enoyl-CoA hydratase (EC 4.2.1.17); long-chain-3-hydroxyacyl-CoA dehydrogenase (EC 1.1.1.211). Genes: Hadha (ARAGUA_R10324, A0A7L1SYE1)
  a (3S)-3-hydroxyacyl-CoA = a (2E)-enoyl-CoA + H2O [RHEA:16105]
  a 4-saturated-(3S)-3-hydroxyacyl-CoA = a (3E)-enoyl-CoA + H2O [RHEA:20724]
  (3S)-hydroxyhexadecanoyl-CoA + NAD(+) = 3-oxohexadecanoyl-CoA + NADH + H(+) [RHEA:31159]
  (3S)-hydroxydecanoyl-CoA + NAD(+) = 3-oxodecanoyl-CoA + NADH + H(+) [RHEA:31187]
  (3S)-hydroxyoctanoyl-CoA + NAD(+) = 3-oxooctanoyl-CoA + NADH + H(+) [RHEA:31195]
  (3S)-hydroxyhexadecanoyl-CoA = (2E)-hexadecenoyl-CoA + H2O [RHEA:31163]
  (3S)-hydroxyoctanoyl-CoA = (2E)-octenoyl-CoA + H2O [RHEA:31199]
  (3S)-3-hydroxydodecanoyl-CoA + NAD(+) = 3-oxododecanoyl-CoA + NADH + H(+) [RHEA:31179]
  (3S)-3-hydroxydodecanoyl-CoA = (2E)-dodecenoyl-CoA + H2O [RHEA:31075]
  (3S)-hydroxytetradecanoyl-CoA + NAD(+) = 3-oxotetradecanoyl-CoA + NADH + H(+) [RHEA:31167]
  1'-[1,2-di-(9Z,12Z-octadecadienoyl)-sn-glycero-3-phospho]-3'-[1-(9Z,12Z-octadecadienoyl)-sn-glycero-3-phospho]-glycerol + (9Z)-octadecenoyl-CoA = 1'-[1,2-di-(9Z,12Z-octadecadienoyl)-sn-glycero-3-phospho]-3'-[1-(9Z,12Z-octadecadienoyl)-2-(9Z-octadecenoyl)-sn-glycero-3-phospho]-glycerol + CoA [RHEA:43676]
  1'-[1,2-di-(9Z,12Z-octadecadienoyl)-sn-glycero-3-phospho]-3'-[1-(9Z,12Z-octadecadienoyl)-sn-glycero-3-phospho]-glycerol + hexadecanoyl-CoA = 1'-[1,2-di-(9Z,12Z-octadecadienoyl)-sn-glycero-3-phospho]-3'-[1-(9Z,12Z-octadecadienoyl)-2-hexadecanoyl-sn-glycero-3-phospho]-glycerol + CoA [RHEA:43680]
  1'-[1,2-di-(9Z,12Z-octadecadienoyl)-sn-glycero-3-phospho]-3'-[1-(9Z,12Z-octadecadienoyl)-sn-glycero-3-phospho]-glycerol + (9Z,12Z)-octadecadienoyl-CoA = 1',3'-bis-[1,2-di-(9Z,12Z-octadecadienoyl)-sn-glycero-3-phospho]-glycerol + CoA [RHEA:43672]
  a long-chain (3S)-3-hydroxy fatty acyl-CoA + NAD(+) = a long-chain 3-oxo-fatty acyl-CoA + NADH + H(+) [RHEA:52656]
Member: carnitine O-octanoyltransferase (EC 2.3.1.137). Genes: Crot (ARAGUA_R07930, A0A7L1SNU4)
  octanoyl-CoA + (R)-carnitine = O-octanoyl-(R)-carnitine + CoA [RHEA:17177]
  4,8-dimethylnonanoyl-CoA + (R)-carnitine = O-4,8-dimethylnonanoyl-(R)-carnitine + CoA [RHEA:44860]
Other members. Genes: Hsd17b4 (ARAGUA_R05832, A0A7L1TJD8)
